Pcarneum (Penicillium-GEMs): tryptoquialanine biosynthesis
Organism: Penicillium carneum
5 reactions and 4 genes.
The model file names no subsystems; reactions are grouped by the subsystem or pathway that their identifiers have in BiGG, VMH, KEGG or MetaCyc, so a group may be only a fragment of its pathway.

1. no name ENZRXN-23804
   fumiquinazoline F + oxygen + 2 H+ + NAD(P)H -> H2O + NAD(P)+ + fumiquinazoline F-indoline-3'-ol  (CCO-CYTOSOL)
   Genes: PcarLCP05634S0769-5g09546

2. no name ENZRXN-23805
   H2O + a 2-aminoisobutanoyl-[acp] + ATP + fumiquinazoline F-indoline-3'-ol -> diphosphate + 3 H+ + AMP + fumiquinazoline F-indoline-3'-ol-2'-2-aminoisobutanoyl-[acp]  (CCO-CYTOSOL)
   Genes: PcarLCP05634S0332-3g06166

3. no name ENZRXN-23813
   oxygen + 15,15-dimethyl-2-epi-fumiquinazoline A + NADPH + H+ -> NADP+ + (2R)-3-[(9S, 9aR)-9-hydroxy-2,2-dimethyl-3-oxo-1H, 2H, 3H, 9H, 9aH-imidazolidino[1,2-a] indol-9-yl]-2-(2-acetyl-4-oxo-3,4-dihydroquinazolin-3-yl) propanoate + ammonia  (CCO-CYTOSOL)
   Genes: PcarLCP05634S0724-6g09311

4. no name ENZRXN-23816
   tryptoquialanone + NADPH + H+ -> NADP+ + tryptoquialanol  (CCO-CYTOSOL)
   Genes: PcarLCP05634S0712-6g09252

5. no name ENZRXN-23806
   a holo-[acyl-carrier protein] + ATP + 2-aminoisobutyrate -> AMP + a 2-aminoisobutanoyl-[acp] + diphosphate  (CCO-CYTOSOL)
   Genes: PcarLCP05634S0332-3g06166

Genes: PcarLCP05634S0332-3g06166, PcarLCP05634S0769-5g09546, PcarLCP05634S0724-6g09311, PcarLCP05634S0712-6g09252